FMN biosynthesis in Clostridium novyi NT

Class: Cofactor biosynthesis. Proteins placed by automatic annotation (unreviewed entries).

Sub-pathway: FMN from riboflavin (ATP route)
Step 1 of 1: riboflavin kinase (EC 2.7.1.26); FAD synthase (EC 2.7.7.2). Genes: ribF (NT01CX_2132, A0Q0Q3)
  riboflavin + ATP = FMN + ADP + H(+) [RHEA:14357]
  FMN + ATP + H(+) = FAD + diphosphate [RHEA:17237]
